Organism: Zasmidium cellare ATCC 36951. Proteins placed by automatic annotation (unreviewed entries).

Sub-pathway: L-histidine from 5-phospho-alpha-D-ribose 1-diphosphate
Step 3 of 9: phosphoribosyl-AMP cyclohydrolase (EC 3.5.4.19); phosphoribosyl-ATP diphosphatase (EC 3.6.1.31); histidinol dehydrogenase (EC 1.1.1.23). Genes: M409DRAFT_51909 (A0A6A6CSV3)
  1-(5-phospho-beta-D-ribosyl)-5'-AMP + H2O = 1-(5-phospho-beta-D-ribosyl)-5-[(5-phospho-beta-D-ribosylamino)methylideneamino]imidazole-4-carboxamide [RHEA:20049]
  1-(5-phospho-beta-D-ribosyl)-ATP + H2O = 1-(5-phospho-beta-D-ribosyl)-5'-AMP + diphosphate + H(+) [RHEA:22828]
  L-histidinol + 2 NAD(+) + H2O = L-histidine + 2 NADH + 3 H(+) [RHEA:20641]
Step 4 of 9: 1-(5-phosphoribosyl)-5-[(5-phosphoribosylamino)methylideneamino]imidazole-4-carboxamide isomerase (EC 5.3.1.16). Genes: M409DRAFT_18855 (A0A6A6CVZ7)
  1-(5-phospho-beta-D-ribosyl)-5-[(5-phospho-beta-D-ribosylamino)methylideneamino]imidazole-4-carboxamide = 5-[(5-phospho-1-deoxy-D-ribulos-1-ylimino)methylamino]-1-(5-phospho-beta-D-ribosyl)imidazole-4-carboxamide [RHEA:15469]
Step 5 of 9: imidazole glycerol-phosphate synthase (EC 4.3.2.10); glutaminase (EC 3.5.1.2). Genes: M409DRAFT_48495 (A0A6A6D5N2)
  5-[(5-phospho-1-deoxy-D-ribulos-1-ylimino)methylamino]-1-(5-phospho-beta-D-ribosyl)imidazole-4-carboxamide + L-glutamine = D-erythro-1-(imidazol-4-yl)glycerol 3-phosphate + 5-amino-1-(5-phospho-beta-D-ribosyl)imidazole-4-carboxamide + L-glutamate + H(+) [RHEA:24793]
  L-glutamine + H2O = L-glutamate + NH4(+) [RHEA:15889]
Step 6 of 9: imidazoleglycerol-phosphate dehydratase (EC 4.2.1.19). Genes: M409DRAFT_51297 (A0A6A6CVA7)
  D-erythro-1-(imidazol-4-yl)glycerol 3-phosphate = 3-(imidazol-4-yl)-2-oxopropyl phosphate + H2O [RHEA:11040]
Step 8 of 9: histidinol-phosphatase (EC 3.1.3.15). Genes: M409DRAFT_52939 (A0A6A6CNV5)
  L-histidinol phosphate + H2O = L-histidinol + phosphate [RHEA:14465]
Step 9 of 9: histidinol dehydrogenase (EC 1.1.1.23). Genes: M409DRAFT_24165 (A0A6A6CDY9)
  L-histidinol + 2 NAD(+) + H2O = L-histidine + 2 NADH + 3 H(+) [RHEA:20641]

Pathway: L-histidine biosynthesis (amino-acid biosynthesis) in Zasmidium cellare ATCC 36951.
